Organism: Elaeis guineensis
Source: MapMan bin assignment (PLAZA 5.0)

Genes assigned to this bin (3):
- p5.00_sc00019_p0156
- p5.00_sc00020_p0071
- p5.00_sc00042_p0082

MapMan bin: RNA processing > pre-mRNA splicing > U1/U2/U4/U5-associated Sm accessory ribonucleoprotein complex > component Sm-F
Identifier: 16.2.2.6
Parent bin: RNA processing > pre-mRNA splicing > U1/U2/U4/U5-associated Sm accessory ribonucleoprotein complex
